Organism: Acidisphaera rubrifaciens HS-AP3. Proteins placed by automatic annotation (unreviewed entries).

Sub-pathway: L-leucine from 3-methyl-2-oxobutanoate
Step 1 of 4: 2-isopropylmalate synthase (EC 2.3.3.13). Genes: leuA (Asru_0108_07, A0A0D6P6M4)
  3-methyl-2-oxobutanoate + acetyl-CoA + H2O = (2S)-2-isopropylmalate + CoA + H(+) [RHEA:21524]
Step 2 of 4: 3-isopropylmalate dehydratase (EC 4.2.1.33). Genes: leuC (Asru_0223_07, A0A0D6P5U6), leuD (Asru_0223_08, A0A0D6P766)
  (2R,3S)-3-isopropylmalate = (2S)-2-isopropylmalate [RHEA:32287]
Step 3 of 4: 3-isopropylmalate dehydrogenase (EC 1.1.1.85). Genes: leuB (Asru_0223_09, A0A0D6P865)
  (2R,3S)-3-isopropylmalate + NAD(+) = 4-methyl-2-oxopentanoate + CO2 + NADH [RHEA:32271]
Step 4 of 4: branched-chain-amino-acid transaminase (EC 2.6.1.42). Genes: ilvE (Asru_0682_01, A0A0D6P8W0)
  L-isoleucine + 2-oxoglutarate = (S)-3-methyl-2-oxopentanoate + L-glutamate [RHEA:24801]
  L-valine + 2-oxoglutarate = 3-methyl-2-oxobutanoate + L-glutamate [RHEA:24813]
  L-leucine + 2-oxoglutarate = 4-methyl-2-oxopentanoate + L-glutamate [RHEA:18321]

Pathway: L-leucine biosynthesis (amino-acid biosynthesis) in Acidisphaera rubrifaciens HS-AP3.
